L-serine biosynthesis in Algoriphagus formosus

Class: Amino-acid biosynthesis. Proteins placed by automatic annotation (unreviewed entries).

Sub-pathway: L-serine from 3-phospho-D-glycerate
Step 1 of 3: phosphoglycerate dehydrogenase (EC 1.1.1.95); 2-oxoglutarate reductase (EC 1.1.1.399). Genes: serA (E1898_15460, A0A4V3AQI2)
  (2R)-3-phosphoglycerate + NAD(+) = 3-phosphooxypyruvate + NADH + H(+) [RHEA:12641]
  (R)-2-hydroxyglutarate + NAD(+) = 2-oxoglutarate + NADH + H(+) [RHEA:49612]
Step 2 of 3: phosphoserine transaminase (EC 2.6.1.52). Genes: E1898_05715 (A0A4R5V4Y6)
  O-phospho-L-serine + 2-oxoglutarate = 3-phosphooxypyruvate + L-glutamate [RHEA:14329]
  4-(phosphooxy)-L-threonine + 2-oxoglutarate = (R)-3-hydroxy-2-oxo-4-phosphooxybutanoate + L-glutamate [RHEA:16573]
